Organism: Eragrostis curvula
Source: MapMan bin assignment (PLAZA 5.0)

Dehydrogenase component P-protein (2):
EJB05_17248 EJB05_55609

Dihydrolipoyl dehydrogenase component L-protein (2):
EJB05_30689 EJB05_33474

Lipoamide-containing component H-protein (3):
EJB05_23718, EJB05_24502, EJB05_23734

MapMan bin: Photosynthesis > photorespiration > glycine decarboxylase complex
Identifier: 1.3.4
Parent bin: Photosynthesis > photorespiration
Child terms with annotated genes: Photosynthesis > photorespiration > glycine decarboxylase complex > glycine dehydrogenase component P-protein (2); Photosynthesis > photorespiration > glycine decarboxylase complex > dihydrolipoyl dehydrogenase component L-protein (2); Photosynthesis > photorespiration > glycine decarboxylase complex > lipoamide-containing component H-protein (3)
